# Vesicle trafficking > post-Golgi trafficking > vesicle tethering > HOPS/CORVET tethering complexes > CORVET-specific component VPS8

Organism: Capsicum annuum
Source: MapMan bin assignment (PLAZA 5.0)

Genes assigned to this bin (3):
- CAN.G929.32
- CAN.G929.33
- CAN.G929.34

Identifier: 22.3.4.9.8
Parent bin: Vesicle trafficking > post-Golgi trafficking > vesicle tethering > HOPS/CORVET tethering complexes
